Pemt
Organism: Mus musculus (translated from human by orthology)
Identifier: Q61907
Protein name: Phosphatidylethanolamine N-methyltransferase

Regulation collected from pathway and interaction resources:
Signalling regulators without a cited paper, each activates Pemt: Adcyap1, Nr3c1 [Wang]
Hif1a (Hypoxia-inducible factor 1-alpha) regulates transcription of Pemt [HTRIdb; PMID 19828020]
Sp1 represses transcription of Pemt [ExTRI, TFactS; PMID 20150657]
Yy1 (Transcriptional repressor protein YY1) induces transcription of Pemt [TFactS; PMID 20150657]